Organism: Blastococcus aurantiacus. Proteins placed by automatic annotation (unreviewed entries).

Sub-pathway: CoA from (R)-pantothenate
Step 1 of 5: pantothenate kinase (EC 2.7.1.33). Genes: coaX (SAMN05660662_2703, A0A1G7MGP5), coaA (SAMN05660662_0302, A0A1G7RGQ2)
  (R)-pantothenate + ATP = (R)-4'-phosphopantothenate + ADP + H(+) [RHEA:16373]
Step 3 of 5: phosphopantothenoylcysteine decarboxylase (EC 4.1.1.36); phosphopantothenate--cysteine ligase (CTP) (EC 6.3.2.5). Genes: coaBC (SAMN05660662_3506, A0A1G7P7F0)
  N-[(R)-4-phosphopantothenoyl]-L-cysteine + H(+) = (R)-4'-phosphopantetheine + CO2 [RHEA:16793]
  (R)-4'-phosphopantothenate + L-cysteine + CTP = N-[(R)-4-phosphopantothenoyl]-L-cysteine + CMP + diphosphate + H(+) [RHEA:19397]
Step 4 of 5: pantetheine-phosphate adenylyltransferase (EC 2.7.7.3). Genes: coaD (SAMN05660662_1873, A0A1G7KHY4)
  (R)-4'-phosphopantetheine + ATP + H(+) = 3'-dephospho-CoA + diphosphate [RHEA:19801]
Step 5 of 5: dephospho-CoA kinase (EC 2.7.1.24). Genes: coaE (SAMN05660662_3439, A0A1G7P652)
  3'-dephospho-CoA + ATP = ADP + CoA + H(+) [RHEA:18245]

Pathway: coenzyme A biosynthesis (cofactor biosynthesis) in Blastococcus aurantiacus.
